FMN biosynthesis in Negativicoccus succinicivorans

Class: Cofactor biosynthesis. Proteins placed by automatic annotation (unreviewed entries).

Sub-pathway: FMN from riboflavin (ATP route)
Step 1 of 1: riboflavin kinase (EC 2.7.1.26); FAD synthase (EC 2.7.7.2). Genes: HNR45_001139 (A0A841R5M4)
  riboflavin + ATP = FMN + ADP + H(+) [RHEA:14357]
  FMN + ATP + H(+) = FAD + diphosphate [RHEA:17237]
